L-isoleucine biosynthesis in Marichromatium purpuratum 984

Class: Amino-acid biosynthesis. Proteins placed by automatic annotation (unreviewed entries).

Sub-pathway: 2-oxobutanoate from L-threonine
Step 1 of 1: threonine ammonia-lyase (EC 4.3.1.19). Genes: ilvA (MARPU_01935, W0E0L8)
  L-threonine = 2-oxobutanoate + NH4(+) [RHEA:22108]

Sub-pathway: L-isoleucine from 2-oxobutanoate
Step 1 of 4: acetolactate synthase (EC 2.2.1.6). Genes: MARPU_04495 (W0E142), MARPU_12230 (W0E1C8), MARPU_04500 (W0E1Y9)
  2 pyruvate + H(+) = (2S)-2-acetolactate + CO2 [RHEA:25249]
Step 2 of 4: ketol-acid reductoisomerase (NADP(+)) (EC 1.1.1.86); ketol-acid reductoisomerase [NAD(P)(+)] (EC 1.1.1.383). Genes: ilvC (MARPU_04505, W0DXB5)
  (2R)-2,3-dihydroxy-3-methylbutanoate + NADP(+) = (2S)-2-acetolactate + NADPH + H(+) [RHEA:22068]
  (2R,3R)-2,3-dihydroxy-3-methylpentanoate + NADP(+) = (S)-2-ethyl-2-hydroxy-3-oxobutanoate + NADPH + H(+) [RHEA:13493]
Step 3 of 4: dihydroxy-acid dehydratase (EC 4.2.1.9). Genes: ilvD (MARPU_14700, W0E5Y1)
  (2R)-2,3-dihydroxy-3-methylbutanoate = 3-methyl-2-oxobutanoate + H2O [RHEA:24809]
  (2R,3R)-2,3-dihydroxy-3-methylpentanoate = (S)-3-methyl-2-oxopentanoate + H2O [RHEA:27694]
Step 4 of 4: branched-chain-amino-acid transaminase (EC 2.6.1.42). Genes: ilvE (MARPU_01145, W0DZA9)
  L-valine + 2-oxoglutarate = 3-methyl-2-oxobutanoate + L-glutamate [RHEA:24813]
  L-isoleucine + 2-oxoglutarate = (S)-3-methyl-2-oxopentanoate + L-glutamate [RHEA:24801]
  L-leucine + 2-oxoglutarate = 4-methyl-2-oxopentanoate + L-glutamate [RHEA:18321]
